Organism: Mus musculus (translated from human by orthology)
Evidence: text mining, prediction, high-throughput screens or automatic expansion of pathway diagrams; not curated as such by hand

Text-mined or predicted regulation:
Transcription factors without a cited paper, each regulates transcription of [this gene product]: Ctcf [PAZAR, DoRothEA confidence D]

Target: Or4f4b
Identifier: A0A288CFY5